Organism: Thermochromatium tepidum ATCC 43061. Proteins placed by automatic annotation (unreviewed entries).

Sub-pathway: FMN from riboflavin (ATP route)
Step 1 of 1: riboflavin kinase (EC 2.7.1.26); FAD synthase (EC 2.7.7.2). Genes: ribF (E6P07_07495, A0A6I6E8F9)
  riboflavin + ATP = FMN + ADP + H(+) [RHEA:14357]
  FMN + ATP + H(+) = FAD + diphosphate [RHEA:17237]

Pathway: FMN biosynthesis (cofactor biosynthesis) in Thermochromatium tepidum ATCC 43061.
